Organism: Dioscorea dumetorum
Source: MapMan bin assignment (PLAZA 5.0)

Component FtsH4/11 (3):
DDU314G0311, DDU556G1187, DDU615G0007

FtsH3/10 matrix-AAA heterodimers (4):
DDU059G0228, DDU188G0009, DDU420G0008, DDU440G0175

MapMan bin: Protein homeostasis > proteolysis > metallopeptidase activities > FtsH endopeptidase activities > FtsH mitochondrial protease complexes
Identifier: 19.4.5.8.1
Parent bin: Protein homeostasis > proteolysis > metallopeptidase activities > FtsH endopeptidase activities
Child terms with annotated genes: Protein homeostasis > proteolysis > metallopeptidase activities > FtsH endopeptidase activities > FtsH mitochondrial protease complexes > component FtsH4/11 (3); Protein homeostasis > proteolysis > metallopeptidase activities > FtsH endopeptidase activities > FtsH mitochondrial protease complexes > FtsH3/10 matrix-AAA protease heterodimers (4)
